Biotin biosynthesis in Mycobacterium tuberculosis H37Rv

Genome GCF_000195955.2 (Actinomycetota); 7 of 8 orthologous groups present.

- UbiE, Ubiquinone/menaquinone biosynthesis C-methylase UbiE/MenG (COG2226): Rv0089 (NP_214603.1, 197 aa), Rv0224c (NP_214738.1, 254 aa), Rv0329c (NP_214843.1, 208 aa), Rv0558 (YP_177738.1, 234 aa), Rv0560c (NP_215074.1, 241 aa), Rv0567 (NP_215081.1, 339 aa), Rv0839 (NP_215354.1, 270 aa), Rv1403c (NP_215919.1, 274 aa), Rv1405c (NP_215921.1, 274 aa), Rv1498c (NP_216014.1, 205 aa), Rv1523 (NP_216039.1, 347 aa), Rv1597 (NP_216113.1, 252 aa), Rv1978 (NP_216494.1, 282 aa), Rv2003c (NP_216519.1, 285 aa), Rv2258c (NP_216774.1, 353 aa), Rv2622 (NP_217138.1, 273 aa), Rv2675c (NP_217191.1, 250 aa), Rv2952 (NP_217468.1, 270 aa), Rv3038c (NP_217554.1, 327 aa), Rv3342 (NP_217859.1, 243 aa), Rv3729 (NP_218246.1, 776 aa), Rv3832c (NP_218349.1, 191 aa)
- CypX, Cytochrome P450 (COG2124; EC 1.14.14.46): Rv0136 (NP_214650.1, 441 aa), Rv0327c (NP_214841.1, 449 aa), Rv0568 (NP_215082.1, 472 aa), Rv0764c (NP_215278.1, 451 aa), Rv0766c (NP_215280.1, 402 aa), Rv0778 (NP_215292.1, 414 aa), Rv1256c (NP_215772.1, 405 aa), Rv1394c (YP_177807.1, 461 aa), Rv1666c (NP_216182.1, 430 aa), Rv1777 (NP_216293.1, 434 aa), Rv1785c (NP_216301.1, 393 aa), Rv1880c (NP_216396.3, 438 aa), Rv2266 (NP_216782.1, 428 aa), Rv2268c (NP_216784.1, 489 aa), Rv2276 (NP_216792.1, 396 aa), Rv3059 (NP_217575.1, 492 aa), Rv3121 (NP_217637.1, 400 aa), Rv3518c (NP_218035.1, 398 aa), Rv3545c (NP_218062.1, 433 aa), Rv3685c (NP_218202.1, 476 aa)
  a C2-C8-saturated long-chain fatty acyl-[ACP] + 2 reduced [flavodoxin] + 3 O2 = 6-carboxyhexanoyl-[ACP] + a fatty aldehyde + 2 oxidized [flavodoxin] + 3 H2O + 3 H(+)
- BioF, 7-keto-8-aminopelargonate synthetase (COG0156; EC 2.3.1.47): Rv0032 (NP_214546.1, 771 aa), Rv1569 (YP_177822.1, 386 aa)
  6-carboxyhexanoyl-[ACP] + L-alanine + H(+) = (8S)-8-amino-7-oxononanoate + holo-[ACP] + CO2
- BioA, Adenosylmethionine-8-amino-7-oxononanoate aminotransferase (COG0161; EC 2.6.1.62): Rv1568 (NP_216084.1, 437 aa), Rv3329 (NP_217846.3, 438 aa)
  (8S)-8-amino-7-oxononanoate + S-adenosyl-L-methionine = S-adenosyl-4-methylsulfanyl-2-oxobutanoate + (7R,8S)-7,8-diammoniononanoate
- BioD, Dethiobiotin synthetase (COG0132; EC 6.3.3.3): Rv1570 (NP_216086.1, 226 aa)
  (7R,8S)-7,8-diammoniononanoate + CO2 + ATP = (4R,5S)-dethiobiotin + ADP + phosphate + 3 H(+)
- BioB, Biotin synthase (COG0502; EC 2.8.1.6): Rv1589 (NP_216105.1, 349 aa)
  (4R,5S)-dethiobiotin + (sulfur carrier)-SH + 2 reduced [2Fe-2S]-[ferredoxin] + 2 S-adenosyl-L-methionine = (sulfur carrier)-H + biotin + 2 5'-deoxyadenosine + 2 L-methionine + 2 oxidized [2Fe-2S]-[ferredoxin]
- BirA2, Biotin-protein ligase (COG0340; EC 6.3.4.15): Rv3279c (NP_217796.1, 266 aa)
  biotin + L-lysyl-[protein] + ATP = N(6)-biotinyl-L-lysyl-[protein] + AMP + diphosphate + H(+)
Not found in this genome: BioW (COG1424)
